A KEGG organism pathway
Organism: Mycolicibacterium rhodesiae (Prokaryotes > Bacteria > Actinomycetota > Mycolicibacterium)
The steps and any description are KEGG's general ones. This genome's genes are matched to them by orthology.

Reactions:
Chorismate <=> Isochorismate (R01717, EC 5.4.4.2). Catalysed by isochorismate synthase: MycrhN_0358.
2,3-Dihydroxybenzoate => Enterochelin. 6 ATP + 3 2,3-Dihydroxybenzoate + 3 L-Serine <=> Enterochelin + 6 AMP + 6 Diphosphate (R07644, EC 6.3.2.14). Catalysed by enterobactin synthetase component D / holo-[acyl-carrier protein] synthase: MycrhN_5659.

Other genes on the map:
MycrhN_4319: peptide arylation enzyme [K04787; EC 6.3.2.-]
MycrhN_4320: amino acid adenylation enzyme/thioester reductase family protein [K04788]
MycrhN_4323: amino acid adenylation enzyme/thioester reductase family protein [K04789]
MycrhN_4334: beta-ketoacyl synthase [K04790]
MycrhN_4335: methyltransferase family protein,acyltransferase family protein,phosphopantetheine-containing protein [K04791]
MycrhN_4324: amino acid adenylation enzyme/thioester reductase family protein [K04792]
MycrhN_4325: hypothetical protein [K04793]

Name of this pathway: Biosynthesis of siderophore group nonribosomal peptides - Mycolicibacterium rhodesiae
KEGG pathway mrh01053
Class: Metabolism > Metabolism of terpenoids and polyketides
